Folate metabolism in Eubacterium ventriosum ATCC 27560
Subsystem of AGORA2 Eubacterium ventriosum ATCC 27560, a genome-scale metabolic model of Eubacterium ventriosum ATCC 27560, version 2.01. It holds 19 reactions and 13 genes.

1. Meso-diaminopimelate D-dehydrogenase, EC 1.4.1.16
   meso-2,6-Diaminoheptanedioate + H2O + NADP+ <-> H+ + L-2-Amino-6-oxopimelate + NADPH + Ammonium  (cytosol)
   Genes: 411463.4.1399.peg

2. dihydroneopterin aldolase, EC 4.1.2.25
   Dihydroneopterin -> 2-Amino-4-hydroxy-6-hydroxymethyl-7,8-dihydropteridine + glycolaldehyde  (cytosol)
   Genes: 411463.4.1352_7.peg

3. dihydropteroate synthase, EC 2.5.1.15
   2-Amino-4-hydroxy-6-hydroxymethyl-7,8-dihydropteridine + 4-Aminobenzoate -> Dihydropteroate + H2O  (cytosol)
   Genes: 411463.4.peg.1353

4. dihydrofolate synthase, EC 6.3.2.12
   ATP + Dihydropteroate + L-glutamate -> ADP + 7,8-Dihydrofolate + H+ + phosphate  (cytosol)
   Genes: 411463.4.1355_11_19.peg

5. dihydrofolate reductase, EC 1.5.1.3
   7,8-Dihydrofolate + NADP+ <-> Folate + NADPH  (cytosol)
   Genes: 411463.4.peg.2513

6. Dihydrofolate Reductase, EC 1.5.1.3
   7,8-Dihydrofolate + H+ + NADPH <-> NADP+ + 5,6,7,8-Tetrahydrofolate  (cytosol)
   Genes: 411463.4.2513_12.peg

7. TetrahydrofolateL-glutamate gamma-ligase (ADP-forming), EC 6.3.2.17
   ATP + L-glutamate + 5,6,7,8-Tetrahydrofolate -> ADP + H+ + phosphate + Tetrahydrofolyl-[Glu](2)  (cytosol)
   Genes: 411463.4.1355_11_19.peg

8. Formate-Tetrahydrofolate Ligase, EC 6.3.2.17
   ATP + Formate + 5,6,7,8-Tetrahydrofolate -> 10-Formyltetrahydrofolate + ADP + phosphate  (cytosol)
   Genes: 411463.4.peg.952

9. Folylpolyglutamate Synthetase (10Fthf), EC 6.3.2.17
   10-Formyltetrahydrofolate + ATP + 4 L-glutamate -> 10-formyltetrahydrofolate-[Glu](5) + ADP + 3 H2O + H+ + phosphate  (cytosol)
   Genes: 411463.4.peg.1355

10. Methenyltetrahydrofolate Cyclohydrolase, EC 3.5.4.9
   H2O + 5,10-Methenyltetrahydrofolate <-> 10-Formyltetrahydrofolate + H+  (cytosol)
   Genes: 411463.4.peg.952 and 411463.4.peg.953

11. 2-amino-4-hydroxy-6-hydroxymethyldihydropteridine diphosphokinase, EC 2.7.6.3
   2-Amino-4-hydroxy-6-hydroxymethyl-7,8-dihydropteridine + ATP -> 2-Amino-4-hydroxy-6-hydroxymethyl-7,8-dihydropteridine diphosphate + AMP + H+  (cytosol)
   Genes: 411463.4.1352_7.peg

12. dihydropteroate synthase, EC 2.5.1.15
   2-Amino-4-hydroxy-6-hydroxymethyl-7,8-dihydropteridine diphosphate + 4-Aminobenzoate -> Dihydropteroate + Diphosphate  (cytosol)
   Genes: 411463.4.1353.peg

13. 5-Formethyltetrahydrofolate Cyclo-Ligase, EC 6.3.3.2
   5-formyltetrahydrofolate(2-) + ATP -> ADP + 5,10-Methenyltetrahydrofolate + phosphate  (cytosol)
   Genes: 411463.4.peg.1809

14. Methylenetetrahydrofolate Dehydrogenase (NADP), EC 1.5.1.5
   5,10-Methylenetetrahydrofolate + NADP+ <-> 5,10-Methenyltetrahydrofolate + NADPH  (cytosol)
   Genes: 411463.4.peg.953

15. methylenetetrahydrofolate reductase NADPH2, EC 1.5.1.20
   5-Methyltetrahydrofolate + NADP+ <-> 2 H+ + 5,10-Methylenetetrahydrofolate + NADPH  (cytosol)
   Genes: 411463.4.peg.1404

16. GTP 7, 8-8, 9-Dihydrolase, EC 3.5.4.16
   GTP + H2O -> Formamidopyrimidine nucleoside triphosphate  (cytosol)
   Genes: 411463.4.peg.1354

17. Formamidopyrimidine Nucleoside Triphosphate 7, 8-8, 9-Dihydrolase, EC 3.5.4.16
   Formamidopyrimidine nucleoside triphosphate + H2O -> 2,5-Diaminopyrimidine nucleoside triphosphate + Formate + H+  (cytosol)
   Genes: 411463.4.peg.1354

18. GTP 7, 8-8, 9-Dihydrolase, EC 3.5.4.16
   2,5-Diaminopyrimidine nucleoside triphosphate -> 2,5-Diamino-6-(5-triphosphoryl-3,4-trihydroxy-2-oxopentyl)- amino-4-oxopyrimidine  (cytosol)
   Genes: 411463.4.peg.1354

19. 2-Amino-4-Hydroxy-6- (Erythro-1, 2, 3-Trihydroxypropyl) Dihydropteridine Triphosphate 7, 8-8, 9-Dihydrolase, EC 3.5.4.16
   7,8-dihydroneopterin 3-triphosphate(4-) + H2O -> 2,5-Diamino-6-(5-triphosphoryl-3,4-trihydroxy-2-oxopentyl)- amino-4-oxopyrimidine  (cytosol)
   Genes: 411463.4.peg.1354

Genes: 411463.4.1399.peg, 411463.4.peg.2513, 411463.4.2513_12.peg, 411463.4.1355_11_19.peg, 411463.4.1352_7.peg, 411463.4.peg.1353, 411463.4.1353.peg, 411463.4.peg.1355, 411463.4.peg.1809, 411463.4.peg.952, 411463.4.peg.1404, 411463.4.peg.953, 411463.4.peg.1354